A KEGG organism pathway
Organism: Clostridium ljungdahlii (Prokaryotes > Bacteria > Clostridia > Clostridium)
Projected from a reference pathway through KEGG orthologs, so not all of it need apply to this organism.

Reactions
- L-Ribulose 5-phosphate <=> D-Xylulose 5-phosphate (R05850, EC 5.1.3.4). Catalysed by L-ribulose-5-phosphate 4-epimerase: araD (CLJU_c01210).
- D-Glucarate <=> 5-Dehydro-4-deoxy-D-glucarate. D-Glucarate <=> 5-Dehydro-4-deoxy-D-glucarate + H2O (R02752, EC 4.2.1.40). Catalysed by glucarate dehydratase: CLJU_c28130, CLJU_c28170.
- D-Glucarate <=> 2-Dehydro-3-deoxy-D-glucarate. D-Glucarate <=> 2-Dehydro-3-deoxy-D-glucarate + H2O (R08056, EC 4.2.1.40). Catalysed by glucarate dehydratase: CLJU_c28130, CLJU_c28170.
- D-Galactarate <=> 5-Dehydro-4-deoxy-D-glucarate. D-Galactarate <=> 5-Dehydro-4-deoxy-D-glucarate + H2O (R05608, EC 4.2.1.42). Catalysed by galactarate dehydratase: CLJU_c28100.

The pathway described above: Ascorbate and aldarate metabolism - Clostridium ljungdahlii
KEGG pathway clj00053
Class: Metabolism > Carbohydrate metabolism
